beta-Lactam resistance - Planococcus shixiaomingii
KEGG pathway pshx01501
Organism: Planococcus shixiaomingii (Prokaryotes > Bacteria > Bacilli > Planococcus)
Derived from the reference map by orthology, which does not show that the pathway is active here.
Only part of this genome's gene assignments is listed here.
Class: Human Diseases > Drug resistance: antimicrobial

Interactions and regulation (reference wiring, genes placed by orthology):
- beta-Lactam antibiotics inhibits QWY21_11740 [mrcA] and QWY21_01255 [abcA].
- beta-Lactam antibiotics indirectly activates QWY21_13790 [oppB].
- QWY21_13790 [oppB] indirectly activates nagZ/QWY21_03290 [nagZ].

Genes:
- nagZ (QWY21_03260): (GenBank) beta-N-acetylhexosaminidase [K01207; EC 3.2.1.52]
- QWY21_03290: glycoside hydrolase family 3 N-terminal domain-containing protein [K01207; EC 3.2.1.52]
- QWY21_11740: PBP1A family penicillin-binding protein [K05366; EC 2.4.99.28, 3.4.16.4]
- QWY21_13790: ABC transporter permease [K15581]
- QWY21_01255: ABC transporter ATP-binding protein [K18104; EC 7.6.2.2]
